Arginine and proline metabolism in Flavobacterium enshiense DK69
Subsystem of EMBL GEMs Flavobacterium enshiense DK69, a genome-scale metabolic model of Flavobacterium enshiense DK69. It holds 23 reactions and 18 genes.
The model file names no subsystems; reactions are grouped by the subsystem or pathway that their identifiers have in BiGG, VMH, KEGG or MetaCyc, so a group may be only a fragment of its pathway.

- N2-Acetyl-L-ornithine + H2O -> Acetate + Ornithine in the cytosol. Acetylornithine deacetylase (EC 3.5.1.16), encoded by WP_023574872.1.
- Carbamoyl phosphate + Ornithine <-> L-Citrulline + H+ + Phosphate in the cytosol. Ornithine carbamoyltransferase (EC 2.1.3.3), encoded by WP_023574870.1.
- L-Aspartate + ATP + L-Citrulline -> AMP + N(omega)-(L-Arginino)succinate + H+ + Diphosphate in the cytosol. Argininosuccinate synthase (EC 6.3.4.5), encoded by WP_023574867.1 or WP_023574873.1.
- N(omega)-(L-Arginino)succinate <-> L-Arginine + Fumarate in the cytosol. Argininosuccinate lyase (EC 4.3.2.1), encoded by WP_023574873.1.
- L-Arginine + H+ -> Agmatine + CO2 in the cytosol. Arginine decarboxylase (EC 4.1.1.19), encoded by WP_023572547.1.
- Agmatine + H2O -> Putrescine + Urea in the cytosol. Agmatinase (EC 3.5.3.11), encoded by WP_023574577.1.
- 2-Oxoglutarate + Putrescine -> 4-Aminobutanal + L-Glutamate in the cytosol. Putrescine Transaminase (EC 2.6.1.82), encoded by WP_035630557.1.
- 4-Aminobutanal + H2O + NAD+ -> 4-Aminobutanoate + 2 H+ + NADH in the cytosol. Aminobutyraldehyde dehydrogenase (EC 1.2.1.3), no gene assigned.
- Acetyl-CoA + L-Glutamate -> N-Acetyl-L-glutamate + CoA + H+ in the cytosol. N-acetylglutamate synthase (EC 2.3.1.1), no gene assigned.
- N-Acetyl-L-glutamate + ATP -> N-Acetyl-L-glutamyl 5-phosphate + ADP in the cytosol. Acetylglutamate kinase (EC 2.7.2.8), encoded by WP_035630424.1.
- N-Acetyl-L-glutamate 5-semialdehyde + NADP+ + Phosphate <-> N-Acetyl-L-glutamyl 5-phosphate + H+ + NADPH in the cytosol. N-acetyl-g-glutamyl-phosphate reductase (EC 1.2.1.38), encoded by WP_035630425.1.
- N2-Acetyl-L-ornithine + 2-Oxoglutarate <-> N-Acetyl-L-glutamate 5-semialdehyde + L-Glutamate in the cytosol. Acetylornithine transaminase (EC 2.6.1.11), encoded by WP_023574364.1 or WP_023574869.1.
- S-Adenosylmethioninamine + Putrescine -> 5-Methylthioadenosine + H+ + Spermidine in the cytosol. Spermidine synthase (EC 2.5.1.16), encoded by WP_035630824.1.
- 5-Methylthioadenosine + H2O -> 5-Methylthio-D-ribose + Adenine in the cytosol. Methylthioadenosine nucleosidase (EC 3.2.2.9), no gene assigned.
- 2-Oxoglutarate + Ornithine -> L-Glutamate + L-Glutamate 5-semialdehyde in the cytosol. Ornithine transaminase (EC 2.6.1.13), encoded by WP_023574364.1 or WP_035630557.1.
- L-Glutamate 5-semialdehyde -> 1-Pyrroline-5-carboxylate + H+ + H2O in the cytosol. L-glutamate 5-semialdehyde dehydratase (spontaneous), spontaneous (no gene).
- 1-Pyrroline-5-carboxylate + 2 H2O + NAD+ -> L-Glutamate + H+ + NADH in the cytosol. 1-pyrroline-5-carboxylate dehydrogenase (EC 1.5.1.12), encoded by WP_023572545.1 or WP_023573425.1.
- 1-Pyrroline-5-carboxylate + 2 H+ + NADPH -> NADP+ + L-Proline in the cytosol. Pyrroline-5-carboxylate reductase (EC 1.5.1.2), encoded by WP_023573944.1.
- FAD + L-Proline -> 1-Pyrroline-5-carboxylate + FADH2 + H+ in the cytosol. Proline dehydrogenase (EC 1.5.99.8), encoded by WP_023572545.1.
- S-Adenosyl-L-methionine + H+ -> S-Adenosylmethioninamine + CO2 in the cytosol. Adenosylmethionine decarboxylase (EC 4.1.1.50), no gene assigned.
- 2 ATP + L-Glutamine + H2O + Bicarbonate -> 2 ADP + Carbamoyl phosphate + L-Glutamate + 2 H+ + Phosphate in the cytosol. Carbamoyl-phosphate synthase (glutamine-hydrolysing) (EC 6.3.5.5), encoded by WP_023573726.1 or WP_023574081.1 or (WP_023573726.1 and WP_023574081.1).
- H2O + NAD+ + Succinic semialdehyde -> 2 H+ + NADH + Succinate in the cytosol. Succinate-semialdehyde dehydrogenase (NAD) (EC 1.2.1.24), encoded by WP_023573106.1.
- H2O + NADP+ + Succinic semialdehyde -> 2 H+ + NADPH + Succinate in the cytosol. Succinate-semialdehyde dehydrogenase (NADP) (EC 1.2.1.79), encoded by WP_023573106.1.